MapMan bin: Cell wall organisation > pectin > rhamnogalacturonan II > biosynthesis > 2-keto-3-deoxymanno-octulosonic acid (KDO) biosynthesis > KDO-8-phosphate synthase
Species: Carica papaya
Database: MapMan bin assignment (PLAZA 5.0)
Identifier: 21.3.3.1.2.2
Parent bin: Cell wall organisation > pectin > rhamnogalacturonan II > biosynthesis > 2-keto-3-deoxymanno-octulosonic acid (KDO) biosynthesis

Genes assigned to this bin (1):
- Cpa.g.sc32.74
